# Fatty acid biosynthesis - Mycolicibacter hiberniae
KEGG pathway mhib00061
Organism: Mycolicibacter hiberniae (Prokaryotes > Bacteria > Actinomycetota > Mycolicibacter)
Projected from a reference pathway through KEGG orthologs, so not all of it need apply to this organism.
Class: Metabolism > Lipid metabolism

## Fatty acid biosynthesis, elongation (module M00083, complete in this genome)
1) Acetyl-[acyl-carrier protein] + Malonyl-[acyl-carrier protein] => Acetoacetyl-[acp]. Acetyl-[acyl-carrier protein] + Malonyl-[acyl-carrier protein] <=> Acetoacetyl-[acp] + CO2 + Acyl-carrier protein (R04355, EC 2.3.1.-). Catalysed by fatty acid synthase, bacteria type: MHIB_08370.
2) Acetoacetyl-[acp] <=> (3R)-3-Hydroxybutanoyl-[acyl-carrier protein]. (3R)-3-Hydroxybutanoyl-[acyl-carrier protein] + NADP+ <=> Acetoacetyl-[acp] + NADPH + H+ (R04533, EC 1.1.1.100, 2.3.1.-). Catalysed by 3-oxoacyl-[acyl-carrier protein] reductase: fabG_2 (MHIB_13650), MHIB_28090, MHIB_29980, MHIB_31040, fabG4 (MHIB_32920), MHIB_40620; fatty acid synthase, bacteria type: MHIB_08370.
3) (3R)-3-Hydroxybutanoyl-[acyl-carrier protein] <=> But-2-enoyl-[acyl-carrier protein]. (3R)-3-Hydroxybutanoyl-[acyl-carrier protein] <=> But-2-enoyl-[acyl-carrier protein] + H2O (R04428, EC 2.3.1.-). Catalysed by fatty acid synthase, bacteria type: MHIB_08370.
4) But-2-enoyl-[acyl-carrier protein] <=> Butyryl-[acp]. Butyryl-[acp] + NAD+ <=> But-2-enoyl-[acyl-carrier protein] + NADH + H+ (R04429, EC 1.3.1.9, 2.3.1.-). Catalysed by enoyl-[acyl-carrier protein] reductase II: MHIB_14970; fatty acid synthase, bacteria type: MHIB_08370.
5) Butyryl-[acp] + Malonyl-[acyl-carrier protein] => 3-Oxohexanoyl-[acp]. Butyryl-[acp] + Malonyl-[acyl-carrier protein] <=> 3-Oxohexanoyl-[acp] + CO2 + Acyl-carrier protein (R04952, EC 2.3.1.-). Catalysed by fatty acid synthase, bacteria type: MHIB_08370.
6) 3-Oxohexanoyl-[acp] <=> (3R)-3-Hydroxyhexanoyl-[acyl-carrier protein]. (3R)-3-Hydroxyhexanoyl-[acyl-carrier protein] + NADP+ <=> 3-Oxohexanoyl-[acp] + NADPH + H+ (R04953, EC 1.1.1.100, 2.3.1.-). Catalysed by 3-oxoacyl-[acyl-carrier protein] reductase: fabG_2, MHIB_28090, MHIB_29980, MHIB_31040, fabG4, MHIB_40620; fatty acid synthase, bacteria type: MHIB_08370.
7) (3R)-3-Hydroxyhexanoyl-[acyl-carrier protein] <=> trans-Hex-2-enoyl-[acp]. (3R)-3-Hydroxyhexanoyl-[acyl-carrier protein] <=> trans-Hex-2-enoyl-[acp] + H2O (R04954, EC 2.3.1.-). Catalysed by fatty acid synthase, bacteria type: MHIB_08370.
8) trans-Hex-2-enoyl-[acp] <=> Hexanoyl-[acp]. Hexanoyl-[acp] + NAD+ <=> trans-Hex-2-enoyl-[acp] + NADH + H+ (R04955, EC 1.3.1.9, 2.3.1.-). Catalysed by enoyl-[acyl-carrier protein] reductase II: MHIB_14970; fatty acid synthase, bacteria type: MHIB_08370.
9) Hexanoyl-[acp] + Malonyl-[acyl-carrier protein] => 3-Oxooctanoyl-[acp]. Hexanoyl-[acp] + Malonyl-[acyl-carrier protein] <=> 3-Oxooctanoyl-[acp] + CO2 + Acyl-carrier protein (R04957, EC 2.3.1.-). Catalysed by fatty acid synthase, bacteria type: MHIB_08370.
10) 3-Oxooctanoyl-[acp] <=> (3R)-3-Hydroxyoctanoyl-[acyl-carrier protein]. (3R)-3-Hydroxyoctanoyl-[acyl-carrier protein] + NADP+ <=> 3-Oxooctanoyl-[acp] + NADPH + H+ (R04536, EC 1.1.1.100, 2.3.1.-). Catalysed by 3-oxoacyl-[acyl-carrier protein] reductase: fabG_2, MHIB_28090, MHIB_29980, MHIB_31040, fabG4, MHIB_40620; fatty acid synthase, bacteria type: MHIB_08370.
11) (3R)-3-Hydroxyoctanoyl-[acyl-carrier protein] <=> trans-Oct-2-enoyl-[acp]. (3R)-3-Hydroxyoctanoyl-[acyl-carrier protein] <=> trans-Oct-2-enoyl-[acp] + H2O (R04537, EC 2.3.1.-). Catalysed by fatty acid synthase, bacteria type: MHIB_08370.
12) trans-Oct-2-enoyl-[acp] <=> Octanoyl-[acp]. Octanoyl-[acp] + NAD+ <=> trans-Oct-2-enoyl-[acp] + NADH + H+ (R04958, EC 1.3.1.9, 2.3.1.-). Catalysed by enoyl-[acyl-carrier protein] reductase II: MHIB_14970; fatty acid synthase, bacteria type: MHIB_08370.
13) Octanoyl-[acp] + Malonyl-[acyl-carrier protein] => 3-Oxodecanoyl-[acp]. Octanoyl-[acp] + Malonyl-[acyl-carrier protein] <=> 3-Oxodecanoyl-[acp] + CO2 + Acyl-carrier protein (R04960, EC 2.3.1.-). Catalysed by fatty acid synthase, bacteria type: MHIB_08370.
14) 3-Oxodecanoyl-[acp] <=> (3R)-3-Hydroxydecanoyl-[acyl-carrier protein]. (3R)-3-Hydroxydecanoyl-[acyl-carrier protein] + NADP+ <=> 3-Oxodecanoyl-[acp] + NADPH (R04534, EC 1.1.1.100, 2.3.1.-). Catalysed by 3-oxoacyl-[acyl-carrier protein] reductase: fabG_2, MHIB_28090, MHIB_29980, MHIB_31040, fabG4, MHIB_40620; fatty acid synthase, bacteria type: MHIB_08370.
15) (3R)-3-Hydroxydecanoyl-[acyl-carrier protein] <=> trans-Dec-2-enoyl-[acp]. (3R)-3-Hydroxydecanoyl-[acyl-carrier protein] <=> trans-Dec-2-enoyl-[acp] + H2O (R04535, EC 2.3.1.-). Catalysed by fatty acid synthase, bacteria type: MHIB_08370.
16) trans-Dec-2-enoyl-[acp] <=> Decanoyl-[acp]. Decanoyl-[acp] + NAD+ <=> trans-Dec-2-enoyl-[acp] + NADH + H+ (R04961, EC 1.3.1.9, 2.3.1.-). Catalysed by enoyl-[acyl-carrier protein] reductase II: MHIB_14970; fatty acid synthase, bacteria type: MHIB_08370.
17) Decanoyl-[acp] + Malonyl-[acyl-carrier protein] => 3-Oxododecanoyl-[acp]. Decanoyl-[acp] + Malonyl-[acyl-carrier protein] <=> 3-Oxododecanoyl-[acp] + CO2 + Acyl-carrier protein (R04963, EC 2.3.1.-). Catalysed by fatty acid synthase, bacteria type: MHIB_08370.
18) 3-Oxododecanoyl-[acp] <=> (3R)-3-Hydroxydodecanoyl-[acyl-carrier protein]. (3R)-3-Hydroxydodecanoyl-[acyl-carrier protein] + NADP+ <=> 3-Oxododecanoyl-[acp] + NADPH + H+ (R04964, EC 1.1.1.100, 2.3.1.-). Catalysed by 3-oxoacyl-[acyl-carrier protein] reductase: fabG_2, MHIB_28090, MHIB_29980, MHIB_31040, fabG4, MHIB_40620; fatty acid synthase, bacteria type: MHIB_08370.
19) (3R)-3-Hydroxydodecanoyl-[acyl-carrier protein] <=> trans-Dodec-2-enoyl-[acp]. (3R)-3-Hydroxydodecanoyl-[acyl-carrier protein] <=> trans-Dodec-2-enoyl-[acp] + H2O (R04965, EC 2.3.1.-). Catalysed by fatty acid synthase, bacteria type: MHIB_08370.
20) trans-Dodec-2-enoyl-[acp] <=> Dodecanoyl-[acyl-carrier protein]. Dodecanoyl-[acyl-carrier protein] + NAD+ <=> trans-Dodec-2-enoyl-[acp] + NADH + H+ (R04724, EC 1.3.1.9, 2.3.1.-). Catalysed by enoyl-[acyl-carrier protein] reductase II: MHIB_14970; fatty acid synthase, bacteria type: MHIB_08370.
21) Dodecanoyl-[acyl-carrier protein] + Malonyl-[acyl-carrier protein] => 3-Oxotetradecanoyl-[acp]. Dodecanoyl-[acyl-carrier protein] + Malonyl-[acyl-carrier protein] <=> 3-Oxotetradecanoyl-[acp] + CO2 + Acyl-carrier protein (R04726, EC 2.3.1.-). Catalysed by fatty acid synthase, bacteria type: MHIB_08370.
22) 3-Oxotetradecanoyl-[acp] <=> (3R)-3-Hydroxytetradecanoyl-[acyl-carrier protein]. (3R)-3-Hydroxytetradecanoyl-[acyl-carrier protein] + NADP+ <=> 3-Oxotetradecanoyl-[acp] + NADPH + H+ (R04566, EC 1.1.1.100, 2.3.1.-). Catalysed by 3-oxoacyl-[acyl-carrier protein] reductase: fabG_2, MHIB_28090, MHIB_29980, MHIB_31040, fabG4, MHIB_40620; fatty acid synthase, bacteria type: MHIB_08370.
23) (3R)-3-Hydroxytetradecanoyl-[acyl-carrier protein] <=> trans-Tetradec-2-enoyl-[acp]. (3R)-3-Hydroxytetradecanoyl-[acyl-carrier protein] <=> trans-Tetradec-2-enoyl-[acp] + H2O (R04568, EC 2.3.1.-). Catalysed by fatty acid synthase, bacteria type: MHIB_08370.
24) trans-Tetradec-2-enoyl-[acp] <=> Tetradecanoyl-[acp]. Tetradecanoyl-[acp] + NAD+ <=> trans-Tetradec-2-enoyl-[acp] + NADH + H+ (R04966, EC 1.3.1.9, 2.3.1.-). Catalysed by enoyl-[acyl-carrier protein] reductase II: MHIB_14970; fatty acid synthase, bacteria type: MHIB_08370.
25) Tetradecanoyl-[acp] + Malonyl-[acyl-carrier protein] => 3-Oxohexadecanoyl-[acp]. Tetradecanoyl-[acp] + Malonyl-[acyl-carrier protein] <=> 3-Oxohexadecanoyl-[acp] + CO2 + Acyl-carrier protein (R04968, EC 2.3.1.-). Catalysed by fatty acid synthase, bacteria type: MHIB_08370.
26) 3-Oxohexadecanoyl-[acp] <=> (3R)-3-Hydroxypalmitoyl-[acyl-carrier protein]. (3R)-3-Hydroxypalmitoyl-[acyl-carrier protein] + NADP+ <=> 3-Oxohexadecanoyl-[acp] + NADPH + H+ (R04543, EC 1.1.1.100, 2.3.1.-). Catalysed by 3-oxoacyl-[acyl-carrier protein] reductase: fabG_2, MHIB_28090, MHIB_29980, MHIB_31040, fabG4, MHIB_40620; fatty acid synthase, bacteria type: MHIB_08370.
27) (3R)-3-Hydroxypalmitoyl-[acyl-carrier protein] <=> trans-Hexadec-2-enoyl-[acp]. (3R)-3-Hydroxypalmitoyl-[acyl-carrier protein] <=> trans-Hexadec-2-enoyl-[acp] + H2O (R04544, EC 2.3.1.-). Catalysed by fatty acid synthase, bacteria type: MHIB_08370.
28) trans-Hexadec-2-enoyl-[acp] <=> Hexadecanoyl-[acp]. Hexadecanoyl-[acp] + NAD+ <=> trans-Hexadec-2-enoyl-[acp] + NADH + H+ (R04969, EC 1.3.1.9, 2.3.1.-). Catalysed by enoyl-[acyl-carrier protein] reductase II: MHIB_14970; fatty acid synthase, bacteria type: MHIB_08370.

## Fatty acid biosynthesis, initiation (module M00082, complete in this genome)
1) Acetyl-CoA <=> Malonyl-CoA. ATP + Acetyl-CoA + HCO3- <=> ADP + Orthophosphate + Malonyl-CoA (R00742, EC 6.4.1.2). Catalysed by acetyl-CoA carboxylase biotin carboxyl carrier protein: MHIB_23580; acetyl-CoA/propionyl-CoA/long-chain acyl-CoA carboxylase, biotin carboxylase, biotin carboxyl carrier protein: MHIB_24850; acetyl-CoA/propionyl-CoA carboxylase carboxyl transferase subunit: accD6 (MHIB_10820).
2) Malonyl-CoA => Malonyl-[acyl-carrier protein]. Malonyl-CoA + Acyl-carrier protein <=> CoA + Malonyl-[acyl-carrier protein] (R01626, EC 2.3.1.39, 2.3.1.-). Catalysed by [acyl-carrier-protein] S-malonyltransferase: fabD (MHIB_10860); fatty acid synthase, bacteria type: MHIB_08370.
3) From the substrate of step 1: Acetyl-CoA => Acetyl-[acyl-carrier protein]. Acetyl-CoA + Acyl-carrier protein <=> CoA + Acetyl-[acyl-carrier protein] (R01624, EC 2.3.1.-). Catalysed by fatty acid synthase, bacteria type: MHIB_08370.
4) Acetyl-[acyl-carrier protein] + Malonyl-[acyl-carrier protein] => Acetoacetyl-[acp]. Reaction R04355 (MHIB_08370), as in step 1 of module M00083.
- Alternative to steps 3-4: Acetyl-CoA + Malonyl-[acyl-carrier protein] => Acetoacetyl-[acp]. Acetyl-CoA + Malonyl-[acyl-carrier protein] <=> Acetoacetyl-[acp] + CoA + CO2 (R10707, EC 2.3.1.180). Catalysed by 3-oxoacyl-[acyl-carrier-protein] synthase III: MHIB_01310.

## Further reactions
- Hexadecanoic acid => Palmitoyl-CoA. ATP + Hexadecanoic acid + CoA <=> AMP + Palmitoyl-CoA + Diphosphate (R01280, EC 6.2.1.3). Catalysed by long-chain-fatty-acid---CoA ligase: MHIB_00860, fadD4 (MHIB_01040), fadD15 (MHIB_11610), fadD (MHIB_27080), MHIB_29140, MHIB_40960.
- 3-Oxoacyl-[acyl-carrier protein] <=> (3R)-3-Hydroxyacyl-[acyl-carrier protein]. (3R)-3-Hydroxyacyl-[acyl-carrier protein] + NADP+ <=> 3-Oxoacyl-[acyl-carrier protein] + NADPH + H+ (R02767, EC 1.1.1.100). Catalysed by 3-oxoacyl-[acyl-carrier protein] reductase: fabG_2, MHIB_28090, MHIB_29980, MHIB_31040, fabG4, MHIB_40620.
- trans-2,3-Dehydroacyl-[acyl-carrier protein] <=> Acyl-[acyl-carrier protein]. Acyl-[acyl-carrier protein] + NAD+ <=> trans-2,3-Dehydroacyl-[acyl-carrier protein] + NADH + H+ (R01403, EC 1.3.1.9). Catalysed by enoyl-[acyl-carrier protein] reductase II: MHIB_14970.
- Hexadecanoyl-[acp] + Malonyl-[acyl-carrier protein] => 3-Oxostearoyl-[acp]. Hexadecanoyl-[acp] + Malonyl-[acyl-carrier protein] <=> 3-Oxostearoyl-[acp] + Acyl-carrier protein + CO2 (R07762, EC 2.3.1.-). Catalysed by fatty acid synthase, bacteria type: MHIB_08370.
- 3-Oxostearoyl-[acp] <=> (3R)-3-Hydroxyoctadecanoyl-[acyl-carrier protein]. 3-Oxostearoyl-[acp] + NADPH + H+ <=> (3R)-3-Hydroxyoctadecanoyl-[acyl-carrier protein] + NADP+ (R07763, EC 1.1.1.100, 2.3.1.-). Catalysed by 3-oxoacyl-[acyl-carrier protein] reductase: fabG_2, MHIB_28090, MHIB_29980, MHIB_31040, fabG4, MHIB_40620; fatty acid synthase, bacteria type: MHIB_08370.
- (3R)-3-Hydroxyoctadecanoyl-[acyl-carrier protein] <=> (2E)-Octadecenoyl-[acp]. (3R)-3-Hydroxyoctadecanoyl-[acyl-carrier protein] <=> (2E)-Octadecenoyl-[acp] + H2O (R07764, EC 2.3.1.-). Catalysed by fatty acid synthase, bacteria type: MHIB_08370.
- (2E)-Octadecenoyl-[acp] <=> Octadecanoyl-[acyl-carrier protein]. (2E)-Octadecenoyl-[acp] + NADH + H+ <=> Octadecanoyl-[acyl-carrier protein] + NAD+ (R07765, EC 1.3.1.9, 2.3.1.-). Catalysed by enoyl-[acyl-carrier protein] reductase II: MHIB_14970; fatty acid synthase, bacteria type: MHIB_08370.
- Octadecanoyl-[acyl-carrier protein] => Oleoyl-[acyl-carrier protein]. Octadecanoyl-[acyl-carrier protein] + 2 Reduced ferredoxin + Oxygen + 2 H+ <=> Oleoyl-[acyl-carrier protein] + 2 Oxidized ferredoxin + 2 H2O (R03370, EC 1.14.19.2). Catalysed by acyl-[acyl-carrier protein] desaturase: MHIB_03640, MHIB_29230; acyl-[acyl-carrier protein] desaturase: desA2 (MHIB_05990).
- Hexadecanoyl-[acp] => Hexadecenoyl-[acyl-carrier protein]. Hexadecanoyl-[acp] + 2 Reduced ferredoxin + Oxygen + 2 H+ <=> Hexadecenoyl-[acyl-carrier protein] + 2 Oxidized ferredoxin + 2 H2O (R08161, EC 1.14.19.2). Catalysed by acyl-[acyl-carrier protein] desaturase: MHIB_03640, MHIB_29230; acyl-[acyl-carrier protein] desaturase: desA2.
- Hexadecanoyl-[acp] => Palmitoyl-CoA. Hexadecanoyl-[acp] + CoA <=> Palmitoyl-CoA + Acyl-carrier protein (R10700, EC 2.3.1.-). Catalysed by fatty acid synthase, bacteria type: MHIB_08370.
- Long-chain fatty acid => Long-chain acyl-CoA. ATP + Long-chain fatty acid + CoA <=> AMP + Diphosphate + Long-chain acyl-CoA (R00390, EC 6.2.1.3). Catalysed by long-chain-fatty-acid---CoA ligase: MHIB_00860, fadD4, fadD15, fadD, MHIB_29140, MHIB_40960.
- Malonyl-CoA + Acetyl-CoA => Long-chain acyl-CoA. Acetyl-CoA + n Malonyl-CoA + n NADPH + n NADH + 2n H+ <=> Long-chain acyl-CoA + n CoA + n CO2 + n NADP+ + n NAD+ + n H2O (R12328, EC 2.3.1.-). Catalysed by fatty acid synthase, bacteria type: MHIB_08370.

## Modules complete in this genome
- beta-Oxidation, acyl-CoA synthesis (M00086)
- Fatty acid biosynthesis, initiation (M00082)
- Fatty acid biosynthesis, elongation (M00083)
